A KEGG organism pathway
Organism: Ferroplasma acidarmanus (Prokaryotes > Archaea > Thermoplasmatota > Ferroplasma)
The steps and any description are KEGG's general ones. This genome's genes are matched to them by orthology.

Reaction sequence 1:
1. Chorismate => Anthranilate. Chorismate + Ammonia <=> Anthranilate + Pyruvate + H2O (R00985, EC 4.1.3.27). Catalysed by anthranilate synthase component I: FACI_IFERC01G1077; anthranilate synthase component II: FACI_IFERC01G1076. Alternatively: Chorismate + L-Glutamine <=> Anthranilate + Pyruvate + L-Glutamate (R00986, EC 4.1.3.27). Catalysed by anthranilate synthase component I: FACI_IFERC01G1077; anthranilate synthase component II: FACI_IFERC01G1076.
2. Anthranilate <=> N-(5-Phospho-D-ribosyl)anthranilate. N-(5-Phospho-D-ribosyl)anthranilate + Diphosphate <=> Anthranilate + 5-Phospho-alpha-D-ribose 1-diphosphate (R01073, EC 2.4.2.18). Catalysed by anthranilate phosphoribosyltransferase: FACI_IFERC01G1079.
3. N-(5-Phospho-D-ribosyl)anthranilate <=> 1-(2-Carboxyphenylamino)-1-deoxy-D-ribulose 5-phosphate (R03509, EC 5.3.1.24). Catalysed by phosphoribosylanthranilate isomerase: FACI_IFERC01G1078.
4. 1-(2-Carboxyphenylamino)-1-deoxy-D-ribulose 5-phosphate <=> Indoleglycerol phosphate. 1-(2-Carboxyphenylamino)-1-deoxy-D-ribulose 5-phosphate <=> Indoleglycerol phosphate + CO2 + H2O (R03508, EC 4.1.1.48). Catalysed by indole-3-glycerol phosphate synthase: FACI_IFERC01G1075.
5. Indoleglycerol phosphate <=> L-Tryptophan. L-Serine + Indoleglycerol phosphate <=> L-Tryptophan + D-Glyceraldehyde 3-phosphate + H2O (R02722, EC 4.2.1.20). Catalysed by tryptophan synthase alpha chain: FACI_IFERC01G1080; tryptophan synthase beta chain: FACI_IFERC01G1081.

Reaction sequence 2 (genes listed for only part of it):
1. Phosphoenolpyruvate + D-Erythrose 4-phosphate => 2-Dehydro-3-deoxy-D-arabino-heptonate 7-phosphate. Phosphoenolpyruvate + D-Erythrose 4-phosphate + H2O <=> 2-Dehydro-3-deoxy-D-arabino-heptonate 7-phosphate + Orthophosphate (R01826, EC 2.5.1.54). Catalysed by 3-deoxy-7-phosphoheptulonate synthase: FACI_IFERC01G1074.
2. 2-Dehydro-3-deoxy-D-arabino-heptonate 7-phosphate => 3-Dehydroquinate. 2-Dehydro-3-deoxy-D-arabino-heptonate 7-phosphate <=> 3-Dehydroquinate + Orthophosphate (R03083, EC 4.2.3.4). Catalysed by 3-dehydroquinate synthase: FACI_IFERC01G0709.
3. 3-Dehydroquinate <=> 3-Dehydroshikimate. 3-Dehydroquinate <=> 3-Dehydroshikimate + H2O (R03084, EC 4.2.1.10). Catalysed by 3-dehydroquinate dehydratase I: FACI_IFERC01G1098.
4. 3-Dehydroshikimate <=> Shikimate. Reaction R02413. No gene is listed for this step.
5. Shikimate => Shikimate 3-phosphate. ATP + Shikimate <=> ADP + Shikimate 3-phosphate (R02412, EC 2.7.1.71). Catalysed by shikimate kinase: FACI_IFERC01G0712.
6. Shikimate 3-phosphate <=> 5-O-(1-Carboxyvinyl)-3-phosphoshikimate. Phosphoenolpyruvate + Shikimate 3-phosphate <=> Orthophosphate + 5-O-(1-Carboxyvinyl)-3-phosphoshikimate (R03460, EC 2.5.1.19). Catalysed by 3-phosphoshikimate 1-carboxyvinyltransferase: FACI_IFERC01G0713.
7. 5-O-(1-Carboxyvinyl)-3-phosphoshikimate => Chorismate. 5-O-(1-Carboxyvinyl)-3-phosphoshikimate <=> Chorismate + Orthophosphate (R01714, EC 4.2.3.5). Catalysed by chorismate synthase: FACI_IFERC01G0637.

Further reactions:
- Prephenate => Phenylpyruvate. Prephenate <=> Phenylpyruvate + H2O + CO2 (R01373, EC 4.2.1.51). Catalysed by prephenate dehydratase: FACI_IFERC01G0289.
- Phenylpyruvate <=> L-Phenylalanine. L-Phenylalanine + 2-Oxoglutarate <=> Phenylpyruvate + L-Glutamate (R00694, EC 2.6.1.1, 2.6.1.9). Catalysed by aspartate aminotransferase: FACI_IFERC01G0183; histidinol-phosphate aminotransferase: FACI_IFERC01G0469.
- 3-(4-Hydroxyphenyl)pyruvate <=> L-Tyrosine. L-Tyrosine + 2-Oxoglutarate <=> 3-(4-Hydroxyphenyl)pyruvate + L-Glutamate (R00734, EC 2.6.1.1, 2.6.1.9). Catalysed by aspartate aminotransferase: FACI_IFERC01G0183; histidinol-phosphate aminotransferase: FACI_IFERC01G0469.
- L-Arogenate => L-Phenylalanine. L-Arogenate <=> L-Phenylalanine + H2O + CO2 (R00691, EC 4.2.1.51). Catalysed by prephenate dehydratase: FACI_IFERC01G0289.
- Indoleglycerol phosphate <=> Indole. Indoleglycerol phosphate <=> Indole + D-Glyceraldehyde 3-phosphate (R02340, EC 4.2.1.20). Catalysed by tryptophan synthase alpha chain: FACI_IFERC01G1080; tryptophan synthase beta chain: FACI_IFERC01G1081.
- Indole => L-Tryptophan. L-Serine + Indole <=> L-Tryptophan + H2O (R00674, EC 4.2.1.20). Catalysed by tryptophan synthase alpha chain: FACI_IFERC01G1080; tryptophan synthase beta chain: FACI_IFERC01G1081.

Compounds on the reference map, across all species:
Phosphoenolpyruvate; L-Tryptophan; L-Phenylalanine; L-Tyrosine; Anthranilate; 5-Phospho-alpha-D-ribose 1-diphosphate; Phenylpyruvate; 3,4-Dihydroxybenzoate; Chorismate; Prephenate; D-Erythrose 4-phosphate; Quinate; D-Fructose 1,6-bisphosphate; L-Aspartate 4-semialdehyde; Indole; Shikimate; 3-Hydroxybenzoate; L-Arogenate; 3-Dehydroquinate; D-Fructose 1-phosphate; 3-(4-Hydroxyphenyl)pyruvate; 5-O-(1-Carboxyvinyl)-3-phosphoshikimate; 1-(2-Carboxyphenylamino)-1-deoxy-D-ribulose 5-phosphate; 3-Dehydroshikimate; Shikimate 3-phosphate; Indoleglycerol phosphate; N-(5-Phospho-D-ribosyl)anthranilate; 2-Dehydro-3-deoxy-D-arabino-heptonate 7-phosphate; 6-Deoxy-5-ketofructose 1-phosphate; 2-Amino-3,7-dideoxy-D-threo-hept-6-ulosonic acid; L-Homophenylalanine; 2-Oxo-4-phenylbutyric acid; 2-Benzylmalic acid; 3-Benzylmalic acid; (4R,5R)-4,5-Dihydroxycyclohexa-1(6),2-diene-1-carboxylate

Name of this pathway: Phenylalanine, tyrosine and tryptophan biosynthesis - Ferroplasma acidarmanus
KEGG pathway fac00400
Class: Metabolism > Amino acid metabolism

Modules complete in this genome:
- Tryptophan biosynthesis, chorismate => tryptophan (M00023)

Related pathways:
- Glycolysis / Gluconeogenesis; Pentose phosphate pathway; Ubiquinone and other terpenoid-quinone biosynthesis; Tyrosine metabolism; Phenylalanine metabolism; Benzoate degradation; Tryptophan metabolism; Carbon fixation by Calvin cycle; Folate biosynthesis
